One subsystem of Xam_BiGG_full_media (davidoctaviobotero/Xpm_metabolic_model), a genome-scale metabolic model of Xanthomonas phaseoli pv. manihotis str. CIO151: 5 reactions and 6 genes.
The model file names no subsystems; reactions are grouped by the subsystem or pathway that their identifiers have in BiGG, VMH, KEGG or MetaCyc, so a group may be only a fragment of its pathway.

1. 2-C-methyl-D-erythritol 4-phosphate cytidylyltransferase, EC 2.7.7.60
   Diphosphate + 4-(cytidine 5'-diphospho)-2-C-methyl-D-erythritol <-> CTP C9H12N3O14P3 + 2-C-methyl-D-erythritol 4-phosphate + H+  (cytosol)
   Genes: 1185660.4.peg.1763

2. Cycloartenol 24-C-methyltransferase, EC 2.1.1.142, 2.1.1.41
   S-Adenosyl-L-methionine + Cycloartenol <-> S-Adenosyl-L-homocysteine + H+ + 24-Methylenecycloartanol  (cytosol)
   Genes: 1185660.4.peg.890

3. Isopentenyl-diphosphate synthase, EC 1.17.1.2
   NADPH + 1-hydroxy-2-methyl-2-(E)-butenyl 4-diphosphate + H+ -> H2O + Isopentenyl diphosphate + NADP+  (cytosol)
   Genes: 1185660.4.peg.2972

4. Farnesyl pyrophosphate synthase, chloroplast, EC 2.5.1.10
   Isopentenyl diphosphate + Geranyl diphosphate -> Diphosphate + Farnesyl diphosphate  (cytosol)
   Genes: ((1185660.4.peg.2670 or 1185660.4.peg.3117) and (1185660.4.peg.3117 or 1185660.4.peg.2670) and (1185660.4.peg.2670 or 1185660.4.peg.3117) and unknown gene) or (1185660.4.peg.3117 or 1185660.4.peg.2670)

5. 2-C-methyl-D-erythritol 2,4-cyclodiphosphate synthase, EC 4.6.1.12
   2-C-methyl-D-erythritol 2,4-cyclodiphosphate + CMP C9H12N3O8P <-> 2-phospho-4-(cytidine 5'-diphospho)-2-C-methyl-D-erythritol  (cytosol)
   Genes: 1185660.4.peg.1764

Genes: 1185660.4.peg.1763, 1185660.4.peg.890, 1185660.4.peg.2670, 1185660.4.peg.3117, 1185660.4.peg.2972, 1185660.4.peg.1764

Subsystem: Biosynthesis of steroids